Organism: Oropetium thomaeum
Source: MapMan bin assignment (PLAZA 5.0)

Methylthioadenosine nucleosidase (1):
Ot_Chr10_gn30135

Methylthioribose kinase (1):
Ot_Chr6_g02019

Trifunctional methylthioribulose-1-phosphate dehydratase/enolase/phosphatase (1):
Ot_Chr3_g09797

Acireductone dioxygenase (2):
Ot_Chr1_g25842, Ot_Chr4_g00156

MapMan bin: Amino acid metabolism > biosynthesis > aspartate family > aspartate-derived amino acids > methionine > salvage pathway
Identifier: 4.1.2.2.6.4
Parent bin: Amino acid metabolism > biosynthesis > aspartate family > aspartate-derived amino acids > methionine
Child terms with annotated genes: Amino acid metabolism > biosynthesis > aspartate family > aspartate-derived amino acids > methionine > salvage pathway > methylthioadenosine nucleosidase (MTN) (1); Amino acid metabolism > biosynthesis > aspartate family > aspartate-derived amino acids > methionine > salvage pathway > methylthioribose kinase (MTK) (1); Amino acid metabolism > biosynthesis > aspartate family > aspartate-derived amino acids > methionine > salvage pathway > trifunctional methylthioribulose-1-phosphate dehydratase/enolase/phosphatase (DEP) (1); Amino acid metabolism > biosynthesis > aspartate family > aspartate-derived amino acids > methionine > salvage pathway > acireductone dioxygenase (ARD) (2)
